Folate biosynthesis - Microbacterium protaetiae
KEGG pathway mprt00790
Organism: Microbacterium protaetiae (Prokaryotes > Bacteria > Actinomycetota > Microbacterium)
Projected from a reference pathway through KEGG orthologs, so not all of it need apply to this organism.
Class: Metabolism > Metabolism of cofactors and vitamins

## Tetrahydrofolate biosynthesis, GTP => THF (module M00126, partly present)
(1) GTP => Formamidopyrimidine nucleoside triphosphate. GTP + H2O <=> Formamidopyrimidine nucleoside triphosphate (R00428, EC 3.5.4.16). Catalysed by GTP cyclohydrolase IA: ET475_08425.
(2) Formamidopyrimidine nucleoside triphosphate => 2,5-Diaminopyrimidine nucleoside triphosphate. Formamidopyrimidine nucleoside triphosphate + H2O <=> 2,5-Diaminopyrimidine nucleoside triphosphate + Formate (R05046, EC 3.5.4.16). Catalysed by GTP cyclohydrolase IA: ET475_08425.
(3) 2,5-Diaminopyrimidine nucleoside triphosphate <=> 2,5-Diamino-6-(5'-triphosphoryl-3',4'-trihydroxy-2'-oxopentyl)-amino-4-oxopyrimidine (R05048, EC 3.5.4.16). Catalysed by GTP cyclohydrolase IA: ET475_08425.
(4) 2,5-Diamino-6-(5'-triphosphoryl-3',4'-trihydroxy-2'-oxopentyl)-amino-4-oxopyrimidine => 7,8-Dihydroneopterin 3'-triphosphate. 7,8-Dihydroneopterin 3'-triphosphate + H2O <=> 2,5-Diamino-6-(5'-triphosphoryl-3',4'-trihydroxy-2'-oxopentyl)-amino-4-oxopyrimidine (R04639, EC 3.5.4.16). Catalysed by GTP cyclohydrolase IA: ET475_08425.
(5) 7,8-Dihydroneopterin 3'-triphosphate => Dihydroneopterin phosphate. Reaction R04638. No gene is listed for this step.
(6) Dihydroneopterin phosphate => 7,8-Dihydroneopterin. Reaction R04621. No gene is listed for this step.
(7) 7,8-Dihydroneopterin => 6-(Hydroxymethyl)-7,8-dihydropterin. 7,8-Dihydroneopterin <=> Glycolaldehyde + 6-(Hydroxymethyl)-7,8-dihydropterin (R03504, EC 4.1.2.25). Catalysed by 7,8-dihydroneopterin aldolase/epimerase/oxygenase: folB (ET475_08435).
(8) 6-(Hydroxymethyl)-7,8-dihydropterin => 6-Hydroxymethyl-7,8-dihydropterin diphosphate. ATP + 6-(Hydroxymethyl)-7,8-dihydropterin <=> AMP + 6-Hydroxymethyl-7,8-dihydropterin diphosphate (R03503, EC 2.7.6.3). Catalysed by 2-amino-4-hydroxy-6-hydroxymethyldihydropteridine diphosphokinase: folK (ET475_08440).
(9) From the product of step 7: 6-(Hydroxymethyl)-7,8-dihydropterin => Dihydropteroate. 6-(Hydroxymethyl)-7,8-dihydropterin + 4-Aminobenzoate <=> Dihydropteroate + H2O (R03066, EC 2.5.1.15). Catalysed by dihydropteroate synthase: folP (ET475_01110), folP (ET475_08430).
(10) From the product of step 8: 6-Hydroxymethyl-7,8-dihydropterin diphosphate => Dihydropteroate. 6-Hydroxymethyl-7,8-dihydropterin diphosphate + 4-Aminobenzoate <=> Diphosphate + Dihydropteroate (R03067, EC 2.5.1.15). Catalysed by dihydropteroate synthase: folP.
(11) Dihydropteroate => Dihydrofolate. ATP + Dihydropteroate + L-Glutamate <=> ADP + Orthophosphate + Dihydrofolate (R02237, EC 6.3.2.12, 6.3.2.17). Catalysed by dihydrofolate synthase / folylpolyglutamate synthase: ET475_16665.
(12) Dihydrofolate <=> Tetrahydrofolate. Tetrahydrofolate + NAD+ <=> Dihydrofolate + NADH + H+ (R00936, EC 1.5.1.3). Catalysed by dihydrofolate reductase: ET475_12875. Alternatively: Tetrahydrofolate + NADP+ <=> Dihydrofolate + NADPH + H+ (R00939, EC 1.5.1.3). Catalysed by dihydrofolate reductase: ET475_12875.

## Further reactions
- GTP => 2,5-Diamino-6-(5-phospho-D-ribosylamino)pyrimidin-4(3H)-one. GTP + 4 H2O <=> Formate + 2,5-Diamino-6-(5-phospho-D-ribosylamino)pyrimidin-4(3H)-one + 2 Orthophosphate (R00425, EC 3.5.4.25). Catalysed by 3,4-dihydroxy 2-butanone 4-phosphate synthase / GTP cyclohydrolase II: ribA (ET475_01735).
- GTP => (8S)-3',8-Cyclo-7,8-dihydroguanosine 5'-triphosphate. GTP + S-Adenosyl-L-methionine + Reduced acceptor <=> (8S)-3',8-Cyclo-7,8-dihydroguanosine 5'-triphosphate + 5'-Deoxyadenosine + L-Methionine + Acceptor (R09394, EC 4.1.99.22). Catalysed by GTP 3',8-cyclase: moaA (ET475_11535).
- (8S)-3',8-Cyclo-7,8-dihydroguanosine 5'-triphosphate => Precursor Z. (8S)-3',8-Cyclo-7,8-dihydroguanosine 5'-triphosphate + H2O <=> Precursor Z + Diphosphate (R11372, EC 4.6.1.17). Catalysed by cyclic pyranopterin monophosphate synthase: moaC (ET475_11460).
- Adenylated molybdopterin => Molybdoenzyme molybdenum cofactor. Adenylated molybdopterin + Molybdate <=> Molybdoenzyme molybdenum cofactor + AMP + H2O (R09735, EC 2.10.1.1). Catalysed by molybdopterin molybdotransferase: ET475_11465.
- 7,8-Dihydroneopterin => 7,8-Dihydroxanthopterin. 7,8-Dihydroneopterin + Oxygen <=> 7,8-Dihydroxanthopterin + Formate + Glycolaldehyde (R11037, EC 1.13.11.81). Catalysed by 7,8-dihydroneopterin aldolase/epimerase/oxygenase: folB.
- 7,8-Dihydroneopterin <=> 7,8-Dihydromonapterin (R11073, EC 5.1.99.8). Catalysed by 7,8-dihydroneopterin aldolase/epimerase/oxygenase: folB.
- Dihydrofolate <=> Folate. Dihydrofolate + NAD+ <=> Folate + NADH + H+ (R02235, EC 1.5.1.3). Catalysed by dihydrofolate reductase: ET475_12875.
- Folate => Tetrahydrofolate. Tetrahydrofolate + 2 NAD+ <=> Folate + 2 NADH + 2 H+ (R00937, EC 1.5.1.3). Catalysed by dihydrofolate reductase: ET475_12875.
- Tetrahydrofolate <=> THF-L-glutamate. ATP + Tetrahydrofolate + L-Glutamate <=> ADP + Orthophosphate + THF-L-glutamate (R00942, EC 6.3.2.17). Catalysed by dihydrofolate synthase / folylpolyglutamate synthase: ET475_16665.
- Folate => Tetrahydrofolate. Tetrahydrofolate + 2 NADP+ <=> Folate + 2 NADPH + 2 H+ (R00940, EC 1.5.1.3). Catalysed by dihydrofolate reductase: ET475_12875.
- Dihydrofolate <=> Folate. Dihydrofolate + NADP+ <=> Folate + NADPH + H+ (R02236, EC 1.5.1.3). Catalysed by dihydrofolate reductase: ET475_12875.
- 4a-Hydroxytetrahydrobiopterin => Dihydrobiopterin. 4a-Hydroxytetrahydrobiopterin <=> Dihydrobiopterin + H2O (R04734, EC 4.2.1.96). Catalysed by 4a-hydroxytetrahydrobiopterin dehydratase: ET475_06140, ET475_11375.
- 7,8-Dihydrobiopterin => Tetrahydrobiopterin. Tetrahydrobiopterin + NADP+ <=> 7,8-Dihydrobiopterin + NADPH + H+ (R11765, EC 1.5.1.3). Catalysed by dihydrofolate reductase: ET475_12875.
- Chorismate => 4-Amino-4-deoxychorismate. Chorismate + L-Glutamine <=> 4-Amino-4-deoxychorismate + L-Glutamate (R01716, EC 2.6.1.85). Catalysed by para-aminobenzoate synthetase component II: ET475_06790; para-aminobenzoate synthetase component I: ET475_16250.
- 4-Amino-4-deoxychorismate => 4-Aminobenzoate. 4-Amino-4-deoxychorismate <=> 4-Aminobenzoate + Pyruvate (R05553, EC 4.1.3.38). Catalysed by 4-amino-4-deoxychorismate lyase: ET475_01310.
- THF-polyglutamate <=> THF-polyglutamate. ATP + THF-polyglutamate(n) + L-Glutamate <=> ADP + Orthophosphate + THF-polyglutamate(n+1) (R04241, EC 6.3.2.17). Catalysed by dihydrofolate synthase / folylpolyglutamate synthase: ET475_16665.

## Compounds on the reference map, across all species
GTP; Tetrahydrofolate; 5-Phospho-alpha-D-ribose 1-diphosphate; 4-Hydroxybenzoate; Chorismate; Glycolaldehyde; Dihydrobiopterin; Tetrahydrobiopterin; Dihydrofolate; Folate; 4-Aminobenzoate; Sepiapterin; Dihydropteroate; 5,6,7,8-Tetrahydromethanopterin; 6-(Hydroxymethyl)-7,8-dihydropterin; 2,5-Diamino-6-(5-phospho-D-ribosylamino)pyrimidin-4(3H)-one; Pyrimidodiazepine; 7,8-Dihydrobiopterin; THF-polyglutamate; 6-Pyruvoyltetrahydropterin; 6-Lactoyl-5,6,7,8-tetrahydropterin; 6-Hydroxymethyl-7,8-dihydropterin diphosphate; 7,8-Dihydroneopterin; 7,8-Dihydroneopterin 3'-triphosphate; Formamidopyrimidine nucleoside triphosphate; 2,5-Diaminopyrimidine nucleoside triphosphate; Molybdopterin; Dihydroneopterin phosphate; Neopterin; 7,8-Dihydromethanopterin; 2,5-Diamino-6-(5'-triphosphoryl-3',4'-trihydroxy-2'-oxopentyl)-amino-4-oxopyrimidine; Biopterin; THF-L-glutamate; 4-Amino-4-deoxychorismate; 4a-Hydroxytetrahydrobiopterin; 7-Cyano-7-carbaguanine; 7-Aminomethyl-7-carbaguanine; Molybdoenzyme molybdenum cofactor; Precursor Z; Tetrahydrosarcinapterin; Adenylated molybdopterin; Guanylyl molybdenum cofactor; 6-Carboxy-5,6,7,8-tetrahydropterin; 7-Carboxy-7-carbaguanine; L-threo-Tetrahydrobiopterin; 4-(beta-D-Ribofuranosyl)aniline 5'-phosphate; N-[(7,8-Dihydropterin-6-yl)methyl]-4-(beta-D-ribofuranosyl)aniline 5'-phosphate; 7,8-Dihydroneopterin 2'-phosphate; 7,8-Dihydroneopterin 2',3'-cyclic phosphate; 5,6,7,8-Tetrahydromonapterin; 7,8-Dihydromonapterin; 7,8-Dihydroxanthopterin; 7,8-Dihydromonapterin 3'-triphosphate; 4-(beta-D-Ribofuranosyl)phenol 5'-phosphate; (8S)-3',8-Cyclo-7,8-dihydroguanosine 5'-triphosphate; Cytidylyl molybdenum cofactor; Thio-molybdenum cofactor; 6-(1'-Hydroxy-2'-oxopropyl)-tetrahydropterin

## Related pathways
- Purine metabolism; Benzoate degradation; Phenylalanine, tyrosine and tryptophan biosynthesis; One carbon pool by folate; Methane metabolism
